Pathway: Mismatch repair - Prevotella veroralis
KEGG pathway pvf03430
Organism: Prevotella veroralis (Prokaryotes > Bacteria > Bacteroidota > Prevotella)
Genes are placed on KEGG's reference pathway by orthology. The organism may not use every step.
Class: Genetic Information Processing > Replication and repair

DNA mismatch repair (MMR) is a highly conserved biological pathway that plays a key role in maintaining genomic stability. MMR corrects DNA mismatches generated during DNA replication, thereby preventing mutations from becoming permanent in dividing cells. MMR also suppresses homologous recombination and was recently shown to play a role in DNA damage signaling. Defects in MMR are associated with genome-wide instability, predisposition to certain types of cancer including HNPCC, resistance to certain chemotherapeutic agents, and abnormalities in meiosis and sterility in mammalian systems. The Escherichia coli MMR pathway has been extensively studied and is well characterized. In E. coli, the mismatch-activated MutS-MutL-ATP complex licenses MutH to incise the nearest unmethylated GATC sequence. UvrD and an exonuclease generate a gap. This gap is filled by pol III and DNA ligase. The GATC sites are then methylated by Dam. Several human MMR proteins have been identified based on their homology to E. coli MMR proteins. These include human homologs of MutS and MutL. Although E. coli MutS and MutL proteins are homodimers, human MutS and MutL homologs are heterodimers. The role of hemimethylated dGATC sites as a signal for strand discrimination is not conserved from E. coli to human. Human MMR is presumed to be nick-directed in vivo, and is thought to discriminate daughter and template strands using a strand-specific nick.

## Genes
- mutS (J5A55_08280): DNA mismatch repair protein MutS [K03555]
- J5A55_11400: DNA mismatch repair protein MutS [K03555]
- J5A55_11750: endonuclease MutS2 [K07456]
- mutL (J5A55_01055): DNA mismatch repair endonuclease MutL [K03572]
- J5A55_02600: UvrD-helicase domain-containing protein [K03657; EC 5.6.2.4]
- J5A55_03600: UvrD-helicase domain-containing protein [K03657; EC 5.6.2.4]
- J5A55_08665: exodeoxyribonuclease VII large subunit [K03601; EC 3.1.11.6]
- xseB (J5A55_08670): exodeoxyribonuclease VII small subunit [K03602; EC 3.1.11.6]
- recJ (J5A55_02575): single-stranded-DNA-specific exonuclease RecJ [K07462; EC 3.1.-.-]
- J5A55_04440: single-stranded DNA-binding protein [K03111]
- dnaE (J5A55_06175): DNA polymerase III subunit alpha [K02337; EC 2.7.7.7]
- dnaN (J5A55_03145): DNA polymerase III subunit beta [K02338; EC 2.7.7.7]
- J5A55_02075: DNA polymerase III subunit gamma/tau [K02343; EC 2.7.7.7]
- holA (J5A55_02180): DNA polymerase III subunit delta [K02340; EC 2.7.7.7]
- J5A55_06270: DNA polymerase III subunit delta [K02341; EC 2.7.7.7]
- J5A55_02585: 3'-5' exonuclease [K02342; EC 2.7.7.7]
- J5A55_03150: 3'-5' exonuclease [K02342; EC 2.7.7.7]
- ligA (J5A55_02655): NAD-dependent DNA ligase LigA [K01972; EC 6.5.1.2]
